L-leucine biosynthesis in Alteromonas aestuariivivens

Class: Amino-acid biosynthesis. Proteins placed by automatic annotation (unreviewed entries).

Sub-pathway: L-leucine from 3-methyl-2-oxobutanoate
Step 1 of 4: 2-isopropylmalate synthase (EC 2.3.3.13). Genes: leuA (DXV75_14110, A0A3D8M442)
  3-methyl-2-oxobutanoate + acetyl-CoA + H2O = (2S)-2-isopropylmalate + CoA + H(+) [RHEA:21524]
Step 2 of 4: 3-isopropylmalate dehydratase (EC 4.2.1.33). Genes: leuD (DXV75_14095, A0A3D8M3M7), leuC (DXV75_14100, A0A3D8M412)
  (2R,3S)-3-isopropylmalate = (2S)-2-isopropylmalate [RHEA:32287]
Step 3 of 4: 3-isopropylmalate dehydrogenase (EC 1.1.1.85). Genes: leuB (DXV75_14105, A0A3D8M3T4), DXV75_01370 (A0A3D8MF01)
  (2R,3S)-3-isopropylmalate + NAD(+) = 4-methyl-2-oxopentanoate + CO2 + NADH [RHEA:32271]
Step 4 of 4: branched-chain-amino-acid transaminase (EC 2.6.1.42). Genes: ilvE (DXV75_12185, A0A3D8M6P0)
  L-leucine + 2-oxoglutarate = 4-methyl-2-oxopentanoate + L-glutamate [RHEA:18321]
  L-isoleucine + 2-oxoglutarate = (S)-3-methyl-2-oxopentanoate + L-glutamate [RHEA:24801]
  L-valine + 2-oxoglutarate = 3-methyl-2-oxobutanoate + L-glutamate [RHEA:24813]
